Polypeptide chain elongation in Corynebacterium renale

Class: Protein biosynthesis. Proteins placed by automatic annotation (unreviewed entries).

Other members. Genes: efp (ATK06_1758, A0A2A9DRV4)
